Pathway: Ubiquinone and other terpenoid-quinone biosynthesis - Vibrio campbellii ATCC BAA-1116
KEGG pathway vha00130
Organism: Vibrio campbellii ATCC BAA-1116 (Prokaryotes > Bacteria > other Gammaproteobacteria > Vibrio)
Projected from a reference pathway through KEGG orthologs, so not all of it need apply to this organism.
Class: Metabolism > Metabolism of cofactors and vitamins

Menaquinone biosynthesis, chorismate (+ polyprenyl-PP) => menaquinol (module M00116, complete in this genome)
Step 1: Chorismate <=> Isochorismate (R01717, EC 5.4.4.2). Catalysed by isochorismate synthase: VIBHAR_01398; menaquinone-specific isochorismate synthase: VIBHAR_01428.
Step 2: Isochorismate => 2-Succinyl-5-enolpyruvyl-6-hydroxy-3-cyclohexene-1-carboxylate. Isochorismate + 2-Oxoglutarate <=> 2-Succinyl-5-enolpyruvyl-6-hydroxy-3-cyclohexene-1-carboxylate + CO2 (R08165, EC 2.2.1.9). Catalysed by 2-succinyl-5-enolpyruvyl-6-hydroxy-3-cyclohexene-1-carboxylate synthase: VIBHAR_01429.
Step 3: 2-Succinyl-5-enolpyruvyl-6-hydroxy-3-cyclohexene-1-carboxylate => (1R,6R)-6-Hydroxy-2-succinylcyclohexa-2,4-diene-1-carboxylate. 2-Succinyl-5-enolpyruvyl-6-hydroxy-3-cyclohexene-1-carboxylate <=> (1R,6R)-6-Hydroxy-2-succinylcyclohexa-2,4-diene-1-carboxylate + Pyruvate (R08166, EC 4.2.99.20). Catalysed by 2-succinyl-6-hydroxy-2,4-cyclohexadiene-1-carboxylate synthase: VIBHAR_01430.
Step 4: (1R,6R)-6-Hydroxy-2-succinylcyclohexa-2,4-diene-1-carboxylate => 2-Succinylbenzoate. 2-Succinylbenzoate + H2O <=> (1R,6R)-6-Hydroxy-2-succinylcyclohexa-2,4-diene-1-carboxylate (R04031, EC 4.2.1.113). Catalysed by o-succinylbenzoate synthase: VIBHAR_01432.
Step 5: 2-Succinylbenzoate => 2-Succinylbenzoyl-CoA. ATP + 2-Succinylbenzoate + CoA <=> AMP + Diphosphate + 2-Succinylbenzoyl-CoA (R04030, EC 6.2.1.26). Catalysed by o-succinylbenzoate---CoA ligase: VIBHAR_01433.
Step 6: 2-Succinylbenzoyl-CoA <=> 1,4-Dihydroxy-2-naphthoyl-CoA. 2-Succinylbenzoyl-CoA <=> 1,4-Dihydroxy-2-naphthoyl-CoA + H2O (R07263, EC 4.1.3.36). Catalysed by naphthoate synthase: VIBHAR_01431.
Step 7: 1,4-Dihydroxy-2-naphthoyl-CoA => 1,4-Dihydroxy-2-naphthoate. 1,4-Dihydroxy-2-naphthoyl-CoA + H2O <=> 1,4-Dihydroxy-2-naphthoate + CoA (R07262, EC 3.1.2.28). Catalysed by 1,4-dihydroxy-2-naphthoyl-CoA hydrolase: VIBHAR_05814.
Step 8: 1,4-Dihydroxy-2-naphthoate + all-trans-Polyprenyl diphosphate => Demethylmenaquinol. all-trans-Polyprenyl diphosphate + 1,4-Dihydroxy-2-naphthoate <=> Demethylmenaquinol + Diphosphate + CO2 (R10757, EC 2.5.1.74). Catalysed by 1,4-dihydroxy-2-naphthoate polyprenyltransferase: VIBHAR_00722.
Step 9: Demethylmenaquinol => Menaquinol. Demethylmenaquinol + S-Adenosyl-L-methionine <=> Menaquinol + S-Adenosyl-L-homocysteine (R09736, EC 2.1.1.163). Catalysed by demethylmenaquinone methyltransferase / 2-methoxy-6-polyprenyl-1,4-benzoquinol methylase: VIBHAR_00562.

Ubiquinone biosynthesis, prokaryotes, chorismate (+ polyprenyl-PP) => ubiquinol (module M00117, complete in this genome)
Step 1: Chorismate <=> 4-Hydroxybenzoate. 4-Hydroxybenzoate + Pyruvate <=> Chorismate (R01302, EC 4.1.3.40). Catalysed by chorismate lyase: VIBHAR_00273.
Step 2: 4-Hydroxybenzoate + all-trans-Polyprenyl diphosphate => 4-Hydroxy-3-polyprenylbenzoate. all-trans-Polyprenyl diphosphate + 4-Hydroxybenzoate <=> 4-Hydroxy-3-polyprenylbenzoate + Diphosphate (R05000, EC 2.5.1.39). Catalysed by 4-hydroxybenzoate polyprenyltransferase: VIBHAR_00272.
Step 3: 4-Hydroxy-3-polyprenylbenzoate => 2-Polyprenylphenol. 2-Polyprenylphenol + CO2 <=> 4-Hydroxy-3-polyprenylbenzoate (R04985, EC 4.1.1.98). Catalysed by 4-hydroxy-3-polyprenylbenzoate decarboxylase: VIBHAR_00334; flavin prenyltransferase: VIBHAR_00787.
Step 4: 2-Polyprenylphenol => 2-Polyprenyl-6-hydroxyphenol. 2-Polyprenylphenol + NADPH + H+ + Oxygen <=> 2-Polyprenyl-6-hydroxyphenol + NADP+ + H2O (R08768, EC 1.14.13.240). Catalysed by 2-polyprenylphenol 6-hydroxylase: VIBHAR_03549.
Step 5: 2-Polyprenyl-6-hydroxyphenol => 2-Polyprenyl-6-methoxyphenol. 2-Polyprenyl-6-hydroxyphenol + S-Adenosyl-L-methionine <=> 2-Polyprenyl-6-methoxyphenol + S-Adenosyl-L-homocysteine (R08769, EC 2.1.1.222). Catalysed by 2-polyprenyl-6-hydroxyphenyl methylase / 3-demethylubiquinone-9 3-methyltransferase: VIBHAR_02731.
Step 6: 2-Polyprenyl-6-methoxyphenol => 2-Methoxy-6-all-trans-polyprenyl-1,4-benzoquinol. 2-Polyprenyl-6-methoxyphenol + Oxygen <=> 2-Methoxy-6-all-trans-polyprenyl-1,4-benzoquinol + H2O (R12658, EC 1.14.13.-). Catalysed by 2-octaprenyl-6-methoxyphenol hydroxylase: VIBHAR_03550.
Step 7: 2-Methoxy-6-all-trans-polyprenyl-1,4-benzoquinol => 5-Methoxy-2-methyl-3-(all-trans-polyprenyl)benzene-1,4-diol. S-Adenosyl-L-methionine + 2-Methoxy-6-all-trans-polyprenyl-1,4-benzoquinol <=> S-Adenosyl-L-homocysteine + 5-Methoxy-2-methyl-3-(all-trans-polyprenyl)benzene-1,4-diol (R09737, EC 2.1.1.201). Catalysed by demethylmenaquinone methyltransferase / 2-methoxy-6-polyprenyl-1,4-benzoquinol methylase: VIBHAR_00562.
Step 8: 5-Methoxy-2-methyl-3-(all-trans-polyprenyl)benzene-1,4-diol => 3-Demethylubiquinol. 5-Methoxy-2-methyl-3-(all-trans-polyprenyl)benzene-1,4-diol + Reduced acceptor + Oxygen <=> 3-Demethylubiquinol + Acceptor + H2O (R12067, EC 1.14.99.60). Catalysed by 3-demethoxyubiquinol 3-hydroxylase: VIBHAR_01232.
Step 9: 3-Demethylubiquinol => Ubiquinol. S-Adenosyl-L-methionine + 3-Demethylubiquinol <=> S-Adenosyl-L-homocysteine + Ubiquinol (R12657, EC 2.1.1.64). Catalysed by 2-polyprenyl-6-hydroxyphenyl methylase / 3-demethylubiquinone-9 3-methyltransferase: VIBHAR_02731.

Ubiquinone biosynthesis, O2-independent, prokaryotes, chorismate (+ polyprenyl-PP) => ubiquinol (module M00989, complete in this genome)
Step 1: Chorismate <=> 4-Hydroxybenzoate. Reaction R01302 (VIBHAR_00273), as in step 1 of module M00117.
Step 2: 4-Hydroxybenzoate + all-trans-Polyprenyl diphosphate => 4-Hydroxy-3-polyprenylbenzoate. Reaction R05000 (VIBHAR_00272), as in step 2 of module M00117.
Step 3: 4-Hydroxy-3-polyprenylbenzoate => 2-Polyprenylphenol. Reaction R04985 (VIBHAR_00334, VIBHAR_00787), as in step 3 of module M00117.
Step 4: 2-Polyprenylphenol => 2-Polyprenyl-6-hydroxyphenol. 2-Polyprenylphenol + Prephenate + Acceptor <=> 2-Polyprenyl-6-hydroxyphenol + Phenylpyruvate + CO2 + Reduced acceptor (R13439, EC 1.97.1.15). Catalysed by 2-(all-trans-polyprenyl)phenol 6-hydroxylase (prephenate) UbiU: VIBHAR_03388; 2-(all-trans-polyprenyl)phenol 6-hydroxylase (prephenate) UbiV: VIBHAR_03389.
Step 5: 2-Polyprenyl-6-hydroxyphenol => 2-Polyprenyl-6-methoxyphenol. Reaction R08769 (VIBHAR_02731), as in step 5 of module M00117.
Step 6: 2-Polyprenyl-6-methoxyphenol => 2-Methoxy-6-all-trans-polyprenyl-1,4-benzoquinol. 2-Polyprenyl-6-methoxyphenol + Prephenate + Acceptor <=> 2-Methoxy-6-all-trans-polyprenyl-1,4-benzoquinol + Phenylpyruvate + CO2 + Reduced acceptor (R13440, EC 1.97.1.15). Catalysed by 2-(all-trans-polyprenyl)phenol 6-hydroxylase (prephenate) UbiU: VIBHAR_03388; 2-(all-trans-polyprenyl)phenol 6-hydroxylase (prephenate) UbiV: VIBHAR_03389.
Step 7: 2-Methoxy-6-all-trans-polyprenyl-1,4-benzoquinol => 5-Methoxy-2-methyl-3-(all-trans-polyprenyl)benzene-1,4-diol. Reaction R09737 (VIBHAR_00562), as in step 7 of module M00117.
Step 8: 5-Methoxy-2-methyl-3-(all-trans-polyprenyl)benzene-1,4-diol => 3-Demethylubiquinol. 5-Methoxy-2-methyl-3-(all-trans-polyprenyl)benzene-1,4-diol + Prephenate + Acceptor <=> 3-Demethylubiquinol + Phenylpyruvate + CO2 + Reduced acceptor (R13441, EC 1.97.1.15). Catalysed by 2-(all-trans-polyprenyl)phenol 6-hydroxylase (prephenate) UbiU: VIBHAR_03388; 2-(all-trans-polyprenyl)phenol 6-hydroxylase (prephenate) UbiV: VIBHAR_03389.
Step 9: 3-Demethylubiquinol => Ubiquinol. Reaction R12657 (VIBHAR_02731), as in step 9 of module M00117.

Further reactions
Phylloquinone => Phylloquinol. Phylloquinone + NADH + H+ <=> Phylloquinol + NAD+ (R03816, EC 1.6.5.2). Catalysed by NAD(P)H dehydrogenase (quinone): VIBHAR_04777; NAD(P)H dehydrogenase (quinone): VIBHAR_03195, VIBHAR_07059.
Links 2-Polyprenyl-3-methyl-6-methoxy-1,4-benzoquinone and 2-Polyprenyl-3-methyl-5-hydroxy-6-methoxy-1,4-benzoquinone. 2-Polyprenyl-3-methyl-6-methoxy-1,4-benzoquinone + Reduced acceptor + Oxygen <=> 2-Polyprenyl-3-methyl-5-hydroxy-6-methoxy-1,4-benzoquinone + Acceptor + H2O (R08775, EC 1.14.13.-). Catalysed by 3-demethoxyubiquinol 3-hydroxylase: VIBHAR_01232.
Menaquinone => Menaquinol. Menaquinone + H+ + NADH <=> Menaquinol + NAD+ (R02964, EC 1.6.5.2). Catalysed by NAD(P)H dehydrogenase (quinone): VIBHAR_04777; NAD(P)H dehydrogenase (quinone): VIBHAR_03195, VIBHAR_07059.
3-(4-Hydroxyphenyl)pyruvate => Homogentisate. 3-(4-Hydroxyphenyl)pyruvate + Oxygen <=> Homogentisate + CO2 (R02521, EC 1.13.11.27). Catalysed by 4-hydroxyphenylpyruvate dioxygenase: VIBHAR_02177.
2-Polyprenyl-6-methoxyphenol + Oxygen <=> 2-Polyprenyl-6-methoxy-1,4-benzoquinone + H2O (R08773, EC 1.14.13.-). Catalysed by 2-octaprenyl-6-methoxyphenol hydroxylase: VIBHAR_03550.
2-Polyprenyl-6-methoxy-1,4-benzoquinone + S-Adenosyl-L-methionine <=> 2-Polyprenyl-3-methyl-6-methoxy-1,4-benzoquinone + S-Adenosyl-L-homocysteine (R08774). Catalysed by demethylmenaquinone methyltransferase / 2-methoxy-6-polyprenyl-1,4-benzoquinol methylase: VIBHAR_00562.

Other genes on the map
VIBHAR_03386: hypothetical protein [K24843]

Modules complete in this genome
Menaquinone biosynthesis, chorismate (+ polyprenyl-PP) => menaquinol (M00116)
Ubiquinone biosynthesis, prokaryotes, chorismate (+ polyprenyl-PP) => ubiquinol (M00117)
Ubiquinone biosynthesis, O2-independent, prokaryotes, chorismate (+ polyprenyl-PP) => ubiquinol (M00989)
